# Photosynthesis > photophosphorylation > photosystem I > PS-I complex > component PsaH

Organism: Brassica napus
Source: MapMan bin assignment (PLAZA 5.0)

Genes assigned to this bin (8):
C05p50360 C03p90500 A05p33360 A08p02270 C06p07460 A01p37960 C01p48190 A06p01960

Identifier: 1.1.4.2.8
Parent bin: Photosynthesis > photophosphorylation > photosystem I > PS-I complex
